S-adenosyl-L-methionine biosynthesis in Streptomyces nigrescens

Class: Amino-acid biosynthesis. Proteins placed by automatic annotation (unreviewed entries).

Sub-pathway: S-adenosyl-L-methionine from L-methionine
Step 1 of 1: methionine adenosyltransferase (EC 2.5.1.6). Genes: metK (Sliba_60010, A0A640TPW1)
  L-methionine + ATP + H2O = S-adenosyl-L-methionine + phosphate + diphosphate [RHEA:21080]
